# RNA biosynthesis > RNA polymerase II-dependent transcription > transcription elongation > SPT4-SPT5 transcription elongation complex

Organism: Physcomitrium patens
Source: MapMan bin assignment (MapMan store resource 542)

RNA biosynthesis > RNA polymerase II-dependent transcription > transcription elongation > SPT4-SPT5 transcription elongation complex > component SPT4 (1):
pp3c6_2640v3.1

RNA biosynthesis > RNA polymerase II-dependent transcription > transcription elongation > SPT4-SPT5 transcription elongation complex > component SPT5 (2):
pp3c16_360v3.1, pp3c25_8110v3.1

Identifier: 15.3.5.3
Parent bin: RNA biosynthesis > RNA polymerase II-dependent transcription > transcription elongation
Child terms with annotated genes: RNA biosynthesis > RNA polymerase II-dependent transcription > transcription elongation > SPT4-SPT5 transcription elongation complex > component SPT4 (1); RNA biosynthesis > RNA polymerase II-dependent transcription > transcription elongation > SPT4-SPT5 transcription elongation complex > component SPT5 (2)
